Glycerophospholipid metabolism in Polaromonas jejuensis NBRC 106434 (part 1 of 2)
Subsystem of EMBL GEMs Polaromonas jejuensis NBRC 106434, a genome-scale metabolic model of Polaromonas jejuensis NBRC 106434. It holds 169 reactions and 21 genes.
The model file names no subsystems; reactions are grouped by the subsystem or pathway that their identifiers have in BiGG, VMH, KEGG or MetaCyc, so a group may be only a fragment of its pathway.

1. Acyl-(acyl carrier protein):phosphate acyltransferase (C12:0) (ACPPAT120)
   Dodecanoyl-ACP (n-C12:0ACP) + H+ + Phosphate -> Acyl carrier protein + Dodecanoly-phosphate (n-C12:0)  (cytosol)
   Genes: WP_068835900.1 or (WP_068835900.1 and WP_068835903.1)

2. Acyl-phosphate:glycerol-3-phosphate acyltransferase (C12:0) (APG3PAT120)
   Dodecanoly-phosphate (n-C12:0) + Glycerol 3-phosphate -> 1-dodecanoyl-sn-glycerol 3-phosphate + H+ + Phosphate  (cytosol)
   Genes: WP_084389469.1

3. 1-tetradecanoyl-sn-glycerol 3-phosphate O-acyltransferase (n-C12:0) (AGPAT120), EC 2.3.1.51
   1-dodecanoyl-sn-glycerol 3-phosphate + Dodecanoyl-ACP (n-C12:0ACP) -> Acyl carrier protein + 1,2-didodecanoyl-sn-glycerol 3-phosphate  (cytosol)
   Genes: WP_068831448.1 or WP_068835047.1

4. CDP-diacylglycerol synthetase (n-C12:0) (DASYN120), EC 2.7.7.41
   CTP + H+ + 1,2-didodecanoyl-sn-glycerol 3-phosphate -> CDP-1,2-didodecanoylglycerol + Diphosphate  (cytosol)
   Genes: WP_068831376.1 or WP_068834596.1

5. Phosphatidylglycerol synthase (n-C12:0) (PGSA120), EC 2.7.8.5
   CDP-1,2-didodecanoylglycerol + Glycerol 3-phosphate -> CMP + H+ + Phosphatidylglycerophosphate (didodecanoyl, n-C12:0)  (cytosol)
   Genes: WP_068832356.1

6. Phosphatidylglycerol phosphate phosphatase (n-C14:0) (PGPP120), EC 3.1.3.27
   H2O + Phosphatidylglycerophosphate (didodecanoyl, n-C12:0) -> Phosphatidylglycerol (didodecanoyl, n-C12:0) + Phosphate  (cytosol)
   Genes: WP_068833775.1

7. Phosphatidylserine syntase (n-C12:0) (PSSA120), EC 2.7.8.8
   CDP-1,2-didodecanoylglycerol + L-Serine -> CMP + H+ + Phosphatidylserine (didodecanoyl, n-C12:0)  (cytosol)
   Genes: WP_068832536.1

8. Phosphatidylserine decarboxylase (n-C12:0) (PSD120), EC 4.1.1.65
   H+ + Phosphatidylserine (didodecanoyl, n-C12:0) -> CO2 + Phosphatidylethanolamine (didodecanoyl, n-C12:0)  (cytosol)
   Genes: WP_068833942.1

9. Phosphatidate phosphatase (n-C12:0) (PAPA120)
   H2O + 1,2-didodecanoyl-sn-glycerol 3-phosphate -> 1,2-Diacyl-sn-glycerol (didodecanoyl, n-C12:0) + Phosphate  (cytosol)

10. Diacylglycerol kinase (n-C12:0) (DAGK120)
   1,2-Diacyl-sn-glycerol (didodecanoyl, n-C12:0) + ATP -> ADP + H+ + 1,2-didodecanoyl-sn-glycerol 3-phosphate  (cytosol)
   Genes: WP_084389414.1

11. Acyl-(acyl carrier protein):phosphate acyltransferase (C14:0) (ACPPAT140)
   H+ + Myristoyl-ACP (n-C14:0ACP) + Phosphate -> Acyl carrier protein + Tetradecanoyl-phosphate (n-C14:0)  (cytosol)
   Genes: WP_068835900.1 or (WP_068835900.1 and WP_068835903.1)

12. Acyl-phosphate:glycerol-3-phosphate acyltransferase (C14:0) (APG3PAT140)
   Glycerol 3-phosphate + Tetradecanoyl-phosphate (n-C14:0) -> 1-tetradecanoyl-sn-glycerol 3-phosphate + H+ + Phosphate  (cytosol)
   Genes: WP_084389469.1

13. 1-tetradecanoyl-sn-glycerol 3-phosphate O-acyltransferase (n-C14:0) (AGPAT140), EC 2.3.1.51
   1-tetradecanoyl-sn-glycerol 3-phosphate + Myristoyl-ACP (n-C14:0ACP) -> Acyl carrier protein + 1,2-ditetradecanoyl-sn-glycerol 3-phosphate  (cytosol)
   Genes: WP_068831448.1 or WP_068835047.1

14. CDP-diacylglycerol synthetase (n-C14:0) (DASYN140), EC 2.7.7.41
   CTP + H+ + 1,2-ditetradecanoyl-sn-glycerol 3-phosphate -> CDP-1,2-ditetradecanoylglycerol + Diphosphate  (cytosol)
   Genes: WP_068831376.1 or WP_068834596.1

15. Phosphatidylglycerol synthase (n-C14:0) (PGSA140)
   CDP-1,2-ditetradecanoylglycerol + Glycerol 3-phosphate -> CMP + H+ + Phosphatidylglycerophosphate (ditetradecanoyl, n-C14:0)  (cytosol)
   Genes: WP_068832356.1

16. Phosphatidylglycerol phosphate phosphatase (n-C14:0) (PGPP140)
   H2O + Phosphatidylglycerophosphate (ditetradecanoyl, n-C14:0) -> Phosphatidylglycerol (ditetradecanoyl, n-C14:0) + Phosphate  (cytosol)
   Genes: WP_068833775.1

17. Phosphatidylserine syntase (n-C14:0) (PSSA140)
   CDP-1,2-ditetradecanoylglycerol + L-Serine -> CMP + H+ + Phosphatidylserine (ditetradecanoyl, n-C14:0)  (cytosol)

18. Phosphatidylserine decarboxylase (n-C14:0) (PSD140)
   H+ + Phosphatidylserine (ditetradecanoyl, n-C14:0) -> CO2 + Phosphatidylethanolamine (ditetradecanoyl, n-C14:0)  (cytosol)
   Genes: WP_068833942.1

19. Phosphatidate phosphatase (n-C14:0) (PAPA140)
   H2O + 1,2-ditetradecanoyl-sn-glycerol 3-phosphate -> 1,2-Diacyl-sn-glycerol (ditetradecanoyl, n-C14:0) + Phosphate  (cytosol)

20. Diacylglycerol kinase (n-C14:0) (DAGK140)
   1,2-Diacyl-sn-glycerol (ditetradecanoyl, n-C14:0) + ATP -> ADP + H+ + 1,2-ditetradecanoyl-sn-glycerol 3-phosphate  (cytosol)
   Genes: WP_084389414.1

21. Acyl-(acyl carrier protein):phosphate acyltransferase (C14:1) (ACPPAT141)
   H+ + Phosphate + Cis-tetradec-7-enoyl-[acyl-carrier protein] (n-C14:1) -> Acyl carrier protein + Tetradecanoyl-phosphate (n-C14:1)  (cytosol)
   Genes: WP_068835900.1 or (WP_068835900.1 and WP_068835903.1)

22. Acyl-phosphate:glycerol-3-phosphate acyltransferase (C14:1) (APG3PAT141)
   Glycerol 3-phosphate + Tetradecanoyl-phosphate (n-C14:1) -> 1-tetradec-7-enoyl-sn-glycerol 3-phosphate + H+ + Phosphate  (cytosol)
   Genes: WP_084389469.1

23. 1-tetradec-7-enoyl-sn-glycerol 3-phosphate O-acyltransferase (n-C14:1) (AGPAT141), EC 2.3.1.51
   1-tetradec-7-enoyl-sn-glycerol 3-phosphate + Cis-tetradec-7-enoyl-[acyl-carrier protein] (n-C14:1) -> Acyl carrier protein + 1,2-ditetradec-7-enoyl-sn-glycerol 3-phosphate  (cytosol)
   Genes: WP_068831448.1 or WP_068835047.1

24. CDP-diacylglycerol synthetase (n-C14:1) (DASYN141), EC 2.7.7.41
   CTP + H+ + 1,2-ditetradec-7-enoyl-sn-glycerol 3-phosphate -> CDP-1,2-ditetradec-7-enoylglycerol + Diphosphate  (cytosol)
   Genes: WP_068831376.1 or WP_068834596.1

25. Phosphatidylglycerol synthase (n-C14:1) (PGSA141)
   CDP-1,2-ditetradec-7-enoylglycerol + Glycerol 3-phosphate -> CMP + H+ + Phosphatidylglycerophosphate (ditetradec-7-enoyl, n-C14:1)  (cytosol)
   Genes: WP_068832356.1

26. Phosphatidylglycerol phosphate phosphatase (n-C14:1) (PGPP141)
   H2O + Phosphatidylglycerophosphate (ditetradec-7-enoyl, n-C14:1) -> Phosphatidylglycerol (ditetradec-7-enoyl, n-C14:1) + Phosphate  (cytosol)
   Genes: WP_068833775.1

27. Phosphatidylserine syntase (n-C14:1) (PSSA141)
   CDP-1,2-ditetradec-7-enoylglycerol + L-Serine -> CMP + H+ + Phosphatidylserine (ditetradec-7-enoyl, n-C14:1)  (cytosol)

28. Phosphatidylserine decarboxylase (n-C14:1) (PSD141)
   H+ + Phosphatidylserine (ditetradec-7-enoyl, n-C14:1) -> CO2 + Phosphatidylethanolamine (ditetradec-7-enoyl, n-C14:1)  (cytosol)
   Genes: WP_068833942.1

29. Phosphatidate phosphatase (n-C14:1) (PAPA141)
   H2O + 1,2-ditetradec-7-enoyl-sn-glycerol 3-phosphate -> 1,2-Diacyl-sn-glycerol (ditetradec-7-enoyl, n-C14:1) + Phosphate  (cytosol)

30. Diacylglycerol kinase (n-C14:1) (DAGK141)
   1,2-Diacyl-sn-glycerol (ditetradec-7-enoyl, n-C14:1) + ATP -> ADP + H+ + 1,2-ditetradec-7-enoyl-sn-glycerol 3-phosphate  (cytosol)
   Genes: WP_084389414.1

31. Acyl-(acyl carrier protein):phosphate acyltransferase (C16:0) (ACPPAT160)
   H+ + Palmitoyl-ACP (n-C16:0ACP) + Phosphate -> Acyl carrier protein + Hexadecanoyl-phosphate (n-C16:0)  (cytosol)
   Genes: WP_068835900.1 or (WP_068835900.1 and WP_068835903.1)

32. Acyl-phosphate:glycerol-3-phosphate acyltransferase (C16:0) (APG3PAT160)
   Glycerol 3-phosphate + Hexadecanoyl-phosphate (n-C16:0) -> 1-hexadecanoyl-sn-glycerol 3-phosphate + H+ + Phosphate  (cytosol)
   Genes: WP_084389469.1

33. 1-hexadecanoyl-sn-glycerol 3-phosphate O-acyltransferase (n-C16:0) (AGPAT160), EC 2.3.1.51
   1-hexadecanoyl-sn-glycerol 3-phosphate + Palmitoyl-ACP (n-C16:0ACP) -> Acyl carrier protein + 1,2-dihexadecanoyl-sn-glycerol 3-phosphate  (cytosol)
   Genes: WP_068831448.1 or WP_068831729.1 or WP_068835047.1

34. CDP-diacylglycerol synthetase (n-C16:0) (DASYN160), EC 2.7.7.41
   CTP + H+ + 1,2-dihexadecanoyl-sn-glycerol 3-phosphate -> CDP-1,2-dihexadecanoylglycerol + Diphosphate  (cytosol)
   Genes: WP_068831376.1 or WP_068834596.1

35. Phosphatidylglycerol synthase (n-C16:0) (PGSA160), EC 2.7.8.5
   CDP-1,2-dihexadecanoylglycerol + Glycerol 3-phosphate -> CMP + H+ + Phosphatidylglycerophosphate (dihexadecanoyl, n-C16:0)  (cytosol)
   Genes: WP_068832356.1

36. Phosphatidylglycerol phosphate phosphatase (n-C16:0) (PGPP160), EC 3.1.3.27
   H2O + Phosphatidylglycerophosphate (dihexadecanoyl, n-C16:0) -> Phosphatidylglycerol (dihexadecanoyl, n-C16:0) + Phosphate  (cytosol)
   Genes: WP_068833775.1

37. Phosphatidylserine syntase (n-C16:0) (PSSA160), EC 2.7.8.8
   CDP-1,2-dihexadecanoylglycerol + L-Serine -> CMP + H+ + Phosphatidylserine (dihexadecanoyl, n-C16:0)  (cytosol)
   Genes: WP_068832536.1

38. Phosphatidylserine decarboxylase (n-C16:0) (PSD160), EC 4.1.1.65
   H+ + Phosphatidylserine (dihexadecanoyl, n-C16:0) -> CO2 + Phosphatidylethanolamine (dihexadecanoyl, n-C16:0)  (cytosol)
   Genes: WP_068833942.1

39. Phosphatidate phosphatase (n-C16:0) (PAPA160), EC 3.1.3.4
   H2O + 1,2-dihexadecanoyl-sn-glycerol 3-phosphate -> 1,2-Diacyl-sn-glycerol (dihexadecanoyl, n-C16:0) + Phosphate  (cytosol)

40. Diacylglycerol kinase (n-C16:0) (DAGK160), EC 2.7.1.107
   1,2-Diacyl-sn-glycerol (dihexadecanoyl, n-C16:0) + ATP -> ADP + H+ + 1,2-dihexadecanoyl-sn-glycerol 3-phosphate  (cytosol)
   Genes: WP_084389414.1

41. Acyl-(acyl carrier protein):phosphate acyltransferase (C16:1) (ACPPAT161)
   H+ + Cis-hexadec-9-enoyl-[acyl-carrier protein] (n-C16:1) + Phosphate -> Acyl carrier protein + Hexadecanoyl-phosphate (n-C16:1)  (cytosol)
   Genes: WP_068835900.1 or (WP_068835900.1 and WP_068835903.1)

42. Acyl-phosphate:glycerol-3-phosphate acyltransferase (C16:1) (APG3PAT161)
   Glycerol 3-phosphate + Hexadecanoyl-phosphate (n-C16:1) -> 1-hexadec-9-enoyl-sn-glycerol 3-phosphate + H+ + Phosphate  (cytosol)
   Genes: WP_084389469.1

43. 1-hexadec-7-enoyl-sn-glycerol 3-phosphate O-acyltransferase (n-C16:1) (AGPAT161), EC 2.3.1.51
   1-hexadec-9-enoyl-sn-glycerol 3-phosphate + Cis-hexadec-9-enoyl-[acyl-carrier protein] (n-C16:1) -> Acyl carrier protein + 1,2-dihexadec-9-enoyl-sn-glycerol 3-phosphate  (cytosol)
   Genes: WP_068831448.1 or WP_068835047.1

44. CDP-diacylglycerol synthetase (n-C16:1) (DASYN161), EC 2.7.7.41
   CTP + H+ + 1,2-dihexadec-9-enoyl-sn-glycerol 3-phosphate -> CDP-1,2-dihexadec-9-enoylglycerol + Diphosphate  (cytosol)
   Genes: WP_068831376.1 or WP_068834596.1

45. Phosphatidylglycerol synthase (n-C16:1) (PGSA161), EC 2.7.8.5
   CDP-1,2-dihexadec-9-enoylglycerol + Glycerol 3-phosphate -> CMP + H+ + Phosphatidylglycerophosphate (dihexadec-9-enoyl, n-C16:1)  (cytosol)
   Genes: WP_068832356.1

46. Phosphatidylglycerol phosphate phosphatase (n-C16:1) (PGPP161), EC 3.1.3.27
   H2O + Phosphatidylglycerophosphate (dihexadec-9-enoyl, n-C16:1) -> Phosphatidylglycerol (dihexadec-9-enoyl, n-C16:1) + Phosphate  (cytosol)
   Genes: WP_068833775.1

47. Phosphatidylserine syntase (n-C16:1) (PSSA161), EC 2.7.8.8
   CDP-1,2-dihexadec-9-enoylglycerol + L-Serine -> CMP + H+ + Phosphatidylserine (dihexadec-9-enoyl, n-C16:1)  (cytosol)
   Genes: WP_068832536.1

48. Phosphatidylserine decarboxylase (n-C16:1) (PSD161), EC 4.1.1.65
   H+ + Phosphatidylserine (dihexadec-9-enoyl, n-C16:1) -> CO2 + Phosphatidylethanolamine (dihexadec-9enoyl, n-C16:1)  (cytosol)
   Genes: WP_068833942.1

49. Acyl-(acyl carrier protein):phosphate acyltransferase (C18:0) (ACPPAT180)
   H+ + Octadecanoyl-ACP (n-C18:0ACP) + Phosphate -> Acyl carrier protein + Octadecanoyl-phosphate (n-C18:0)  (cytosol)
   Genes: WP_068835900.1 or (WP_068835900.1 and WP_068835903.1)

50. Acyl-phosphate:glycerol-3-phosphate acyltransferase (C18:0) (APG3PAT180)
   Glycerol 3-phosphate + Octadecanoyl-phosphate (n-C18:0) -> 1-octadecanoyl-sn-glycerol 3-phosphate + H+ + Phosphate  (cytosol)
   Genes: WP_084389469.1

51. 1-octadecanoyl-sn-glycerol 3-phosphate O-acyltransferase (n-C18:0) (AGPAT180), EC 2.3.1.51
   1-octadecanoyl-sn-glycerol 3-phosphate + Octadecanoyl-ACP (n-C18:0ACP) -> Acyl carrier protein + 1,2-dioctadecanoyl-sn-glycerol 3-phosphate  (cytosol)
   Genes: WP_068831448.1 or WP_068835047.1

52. CDP-diacylglycerol synthetase (n-C18:0) (DASYN180), EC 2.7.7.41
   CTP + H+ + 1,2-dioctadecanoyl-sn-glycerol 3-phosphate -> CDP-1,2-dioctadecanoylglycerol + Diphosphate  (cytosol)
   Genes: WP_068831376.1 or WP_068834596.1

53. Phosphatidylglycerol synthase (n-C18:0) (PGSA180), EC 2.7.8.5
   CDP-1,2-dioctadecanoylglycerol + Glycerol 3-phosphate -> CMP + H+ + Phosphatidylglycerophosphate (dioctadecanoyl, n-C18:0)  (cytosol)
   Genes: WP_068832356.1

54. Phosphatidylglycerol phosphate phosphatase (n-C18:0) (PGPP180), EC 3.1.3.27
   H2O + Phosphatidylglycerophosphate (dioctadecanoyl, n-C18:0) -> Phosphatidylglycerol (dioctadecanoyl, n-C18:0) + Phosphate  (cytosol)
   Genes: WP_068833775.1

55. Phosphatidylserine syntase (n-C18:0) (PSSA180), EC 2.7.8.8
   CDP-1,2-dioctadecanoylglycerol + L-Serine -> CMP + H+ + Phosphatidylserine (dioctadecanoyl, n-C18:0)  (cytosol)
   Genes: WP_068832536.1

56. Phosphatidylserine decarboxylase (n-C18:0) (PSD180), EC 4.1.1.65
   H+ + Phosphatidylserine (dioctadecanoyl, n-C18:0) -> CO2 + Phosphatidylethanolamine (dioctadecanoyl, n-C18:0)  (cytosol)
   Genes: WP_068833942.1

57. Phosphatidate phosphatase (n-C18:0) (PAPA180)
   H2O + 1,2-dioctadecanoyl-sn-glycerol 3-phosphate -> 1,2-Diacyl-sn-glycerol (dioctadecanoyl, n-C18:0) + Phosphate  (cytosol)

58. Diacylglycerol kinase (n-C18:0) (DAGK180)
   1,2-Diacyl-sn-glycerol (dioctadecanoyl, n-C18:0) + ATP -> ADP + H+ + 1,2-dioctadecanoyl-sn-glycerol 3-phosphate  (cytosol)
   Genes: WP_084389414.1

59. Acyl-(acyl carrier protein):phosphate acyltransferase (C18:1) (ACPPAT181)
   H+ + Cis-octadec-11-enoyl-[acyl-carrier protein] (n-C18:1) + Phosphate -> Acyl carrier protein + Octadecanoyl-phosphate (n-C18:1)  (cytosol)
   Genes: WP_068835900.1 or (WP_068835900.1 and WP_068835903.1)

60. Acyl-phosphate:glycerol-3-phosphate acyltransferase (C18:1) (APG3PAT181)
   Glycerol 3-phosphate + Octadecanoyl-phosphate (n-C18:1) -> 1-octadec-11-enoyl-sn-glycerol 3-phosphate + H+ + Phosphate  (cytosol)
   Genes: WP_084389469.1

61. 1-octadec-7-enoyl-sn-glycerol 3-phosphate O-acyltransferase (n-C18:1) (AGPAT181), EC 2.3.1.51
   1-octadec-11-enoyl-sn-glycerol 3-phosphate + Cis-octadec-11-enoyl-[acyl-carrier protein] (n-C18:1) -> Acyl carrier protein + 1,2-dioctadec-11-enoyl-sn-glycerol 3-phosphate  (cytosol)
   Genes: WP_068831448.1 or WP_068835047.1

62. CDP-diacylglycerol synthetase (n-C18:1) (DASYN181), EC 2.7.7.41
   CTP + H+ + 1,2-dioctadec-11-enoyl-sn-glycerol 3-phosphate -> CDP-1,2-dioctadec-11-enoylglycerol + Diphosphate  (cytosol)
   Genes: WP_068831376.1 or WP_068834596.1

63. Phosphatidylglycerol synthase (n-C18:1) (PGSA181), EC 2.7.8.5
   CDP-1,2-dioctadec-11-enoylglycerol + Glycerol 3-phosphate -> CMP + H+ + Phosphatidylglycerophosphate (dioctadec-11-enoyl, n-C18:1)  (cytosol)
   Genes: WP_068832356.1

64. Phosphatidylglycerol phosphate phosphatase (n-C18:1) (PGPP181), EC 3.1.3.27
   H2O + Phosphatidylglycerophosphate (dioctadec-11-enoyl, n-C18:1) -> Phosphatidylglycerol (dioctadec-11-enoyl, n-C18:1) + Phosphate  (cytosol)
   Genes: WP_068833775.1

65. Phosphatidylserine syntase (n-C18:1) (PSSA181), EC 2.7.8.8
   CDP-1,2-dioctadec-11-enoylglycerol + L-Serine -> CMP + H+ + Phosphatidylserine (dioctadec-11-enoyl, n-C18:1)  (cytosol)
   Genes: WP_068832536.1

66. Phosphatidylserine decarboxylase (n-C18:1) (PSD181), EC 4.1.1.65
   H+ + Phosphatidylserine (dioctadec-11-enoyl, n-C18:1) -> CO2 + Phosphatidylethanolamine (dioctadec-11-enoyl, n-C18:1)  (cytosol)
   Genes: WP_068833942.1

67. Phosphatidate phosphatase (n-C18:1) (PAPA181)
   H2O + 1,2-dioctadec-11-enoyl-sn-glycerol 3-phosphate -> 1,2-Diacyl-sn-glycerol (dioctadec-11-enoyl, n-C18:1) + Phosphate  (cytosol)

68. Diacylglycerol kinase (n-C18:1) (DAGK181)
   1,2-Diacyl-sn-glycerol (dioctadec-11-enoyl, n-C18:1) + ATP -> ADP + H+ + 1,2-dioctadec-11-enoyl-sn-glycerol 3-phosphate  (cytosol)
   Genes: WP_084389414.1

69. Diacylglycerol kinase (n-C16:1) (DAGK161)
   1,2-Diacyl-sn-glycerol (dihexadec-9-enoyl, n-C16:1) + ATP -> ADP + H+ + 1,2-dihexadec-9-enoyl-sn-glycerol 3-phosphate  (cytosol)
   Genes: WP_084389414.1

70. Glycerophosphodiester phosphodiesterase (Glycerophosphocholine) (GPDDA1), EC 3.1.4.46
   Sn-Glycero-3-phosphocholine + H2O -> Choline + Glycerol 3-phosphate + H+  (cytosol)
   Genes: WP_068833172.1 or WP_084389533.1

71. Glycerol-3-phosphate dehydrogenase (NAD) (G3PD1), EC 1.1.1.94
   Glycerol 3-phosphate + Nicotinamide adenine dinucleotide <-> Dihydroxyacetone phosphate + H+ + Nicotinamide adenine dinucleotide - reduced  (cytosol)
   Genes: WP_068833115.1 or WP_068834568.1

72. Glycerol-3-phosphate dehydrogenase (NADP) (G3PD2_1), EC 1.1.1.94
   Dihydroxyacetone phosphate + H+ + Nicotinamide adenine dinucleotide phosphate - reduced -> Glycerol 3-phosphate + Nicotinamide adenine dinucleotide phosphate  (cytosol)
   Genes: WP_068833115.1

73. Glycerophosphodiester phosphodiesterase (Glycerophosphoserine) (GPDDA3), EC 3.1.4.46
   Glycerophosphoserine + H2O -> Glycerol 3-phosphate + H+ + L-Serine  (cytosol)
   Genes: WP_068833172.1 or WP_084389533.1

74. Glycerophosphodiester phosphodiesterase (Glycerophosphoglycerol) (GPDDA4), EC 3.1.4.46
   Glycerophosphoglycerol + H2O -> Glycerol + Glycerol 3-phosphate + H+  (cytosol)
   Genes: WP_068833172.1 or WP_084389533.1

75. Glycerophosphodiester phosphodiesterase (Glycerophosphoinositol) (GPDDA5), EC 3.1.4.44
   Sn-Glycero-3-phospho-1-inositol + H2O -> Glycerol 3-phosphate + H+ + Myo-Inositol  (cytosol)
   Genes: WP_068833172.1 or WP_084389533.1

76. Lysophospholipase L2 (2-acylglycerophosphotidate, n-C12:0) (LPLIPAL2A120), EC 3.1.1.5
   2-dodecanoyl-sn-glycerol 3-phosphate + H2O -> Dodecanoate (n-C12:0) + Glycerol 3-phosphate + 2 H+  (cytosol)

77. 2-acyl-glycerophospho-ethanolamine acyltransferase (n-C12:0) (2AGPEAT120)
   2-Acyl-sn-glycero-3-phosphoethanolamine (n-C12:0) + ATP + Dodecanoate (n-C12:0) -> AMP + Phosphatidylethanolamine (didodecanoyl, n-C12:0) + Diphosphate  (cytosol)
   Genes: WP_084389680.1

78. 2-acyl-glycerophospho-glycerol acyltransferase (n-C12:0) (2AGPGAT120)
   2-Acyl-sn-glycero-3-phosphoglycerol (n-C12:0) + ATP + Dodecanoate (n-C12:0) -> AMP + Phosphatidylglycerol (didodecanoyl, n-C12:0) + Diphosphate  (cytosol)
   Genes: WP_084389680.1

79. Lysophospholipase L2 (2-acylglycerophosphotidate, n-C14:0) (LPLIPAL2A140), EC 3.1.1.5
   2-tetradecanoyl-sn-glycerol 3-phosphate + H2O -> Glycerol 3-phosphate + 2 H+ + Tetradecanoate (n-C14:0)  (cytosol)

80. 2-acyl-glycerophospho-ethanolamine acyltransferase (n-C14:0) (2AGPEAT140)
   2-Acyl-sn-glycero-3-phosphoethanolamine (n-C14:0) + ATP + Tetradecanoate (n-C14:0) -> AMP + Phosphatidylethanolamine (ditetradecanoyl, n-C14:0) + Diphosphate  (cytosol)
   Genes: WP_084389680.1

81. 2-acyl-glycerophospho-glycerol acyltransferase (n-C14:0) (2AGPGAT140)
   2-Acyl-sn-glycero-3-phosphoglycerol (n-C14:0) + ATP + Tetradecanoate (n-C14:0) -> AMP + Phosphatidylglycerol (ditetradecanoyl, n-C14:0) + Diphosphate  (cytosol)
   Genes: WP_084389680.1

82. Lysophospholipase L2 (2-acylglycerophosphotidate, n-C14:1) (LPLIPAL2A141), EC 3.1.1.5
   2-tetradec-7-enoyl-sn-glycerol 3-phosphate + H2O -> Glycerol 3-phosphate + 2 H+ + Tetradecenoate (n-C14:1)  (cytosol)

83. 2-acyl-glycerophospho-ethanolamine acyltransferase (n-C14:1) (2AGPEAT141)
   2-Acyl-sn-glycero-3-phosphoethanolamine (n-C14:1) + ATP + Tetradecenoate (n-C14:1) -> AMP + Phosphatidylethanolamine (ditetradec-7-enoyl, n-C14:1) + Diphosphate  (cytosol)
   Genes: WP_084389680.1

84. 2-acyl-glycerophospho-glycerol acyltransferase (n-C14:1) (2AGPGAT141)
   2-Acyl-sn-glycero-3-phosphoglycerol (n-C14:1) + ATP + Tetradecenoate (n-C14:1) -> AMP + Phosphatidylglycerol (ditetradec-7-enoyl, n-C14:1) + Diphosphate  (cytosol)
   Genes: WP_084389680.1

85. Lysophospholipase L2 (2-acylglycerophosphotidate, n-C16:0) (LPLIPAL2A160), EC 3.1.1.5
   2-hexadecanoyl-sn-glycerol 3-phosphate + H2O -> Glycerol 3-phosphate + 2 H+ + Hexadecanoate (n-C16:0)  (cytosol)

86. 2-acyl-glycerophospho-ethanolamine acyltransferase (n-C16:0) (2AGPEAT160), EC 2.3.1.40
   2-Acyl-sn-glycero-3-phosphoethanolamine (n-C16:0) + ATP + Hexadecanoate (n-C16:0) -> AMP + Phosphatidylethanolamine (dihexadecanoyl, n-C16:0) + Diphosphate  (cytosol)
   Genes: WP_084389680.1

87. 2-acyl-glycerophospho-glycerol acyltransferase (n-C16:0) (2AGPGAT160)
   2-Acyl-sn-glycero-3-phosphoglycerol (n-C16:0) + ATP + Hexadecanoate (n-C16:0) -> AMP + Phosphatidylglycerol (dihexadecanoyl, n-C16:0) + Diphosphate  (cytosol)
   Genes: WP_084389680.1

88. Lysophospholipase L2 (2-acylglycerophosphotidate, n-C16:1) (LPLIPAL2A161)
   2-hexadec-9-enoyl-sn-glycerol 3-phosphate + H2O -> Glycerol 3-phosphate + 2 H+ + Hexadecenoate (n-C16:1)  (cytosol)

89. 2-acyl-glycerophospho-ethanolamine acyltransferase (n-C16:1) (2AGPEAT161)
   2-Acyl-sn-glycero-3-phosphoethanolamine (n-C16:1) + ATP + Hexadecenoate (n-C16:1) -> AMP + Phosphatidylethanolamine (dihexadec-9enoyl, n-C16:1) + Diphosphate  (cytosol)
   Genes: WP_084389680.1